phosphate acquisition

Organism: Miscanthus sinensis
Source: MsinensisCyc enzyme list, placed on PMN pathways by enzyme name (computationally predicted pathway/genome database)

Identifier: PWY-6348
Pathway class: Phosphorus Compound Metabolism
Evidence in the reference record: computational

Summary (from the reference record of this pathway):
General Background Plant growth and development requires macro and micronutrients, some of which are available only from external sources like the soil in which they grow. Phosphorous is one such essential macronutrient, it is usually absorbed and utilized by the plants in the form of phosphate (also known as inorganic phosphate, or Pi) [PMID 18713395]. Many soils are deficient in phosphate, leading to phosphate starvation for plants growing in them. Plants develop several strategies to overcome phosphate limitation, including morphological, biochemical and physiological responses to enhance the acquisition of this vital macronutrient. These combined responses enhance the chances of plants to survive the prospects of phosphate starvation. Due to continous leaching, ancient soils are known to become limited in the availability of phosphate. Once absorbed, the phosphate is utilized inside the cells at optimum cellular concentration for the various developmental and biochemical processes. Phosphate acquisition is a complicated process and has various modified routes. The phosphate homeostasis is maintained by acquisition, limited consumption and effective recycling, when the supply and demand is not equitable. The molecular basis for these strategies is being studied in a number of species [PMID 19168668]. The Gulf Ryegrass is an ideal model plant as it hyperaccumulates phosphate utilizing multiple acquisition and mobilization systems under varying phosphate regimes [PMID 1882180]. In some plants the chief enzymes that partcipate in the transport and recycling of phosphate are developmentally regulated [PMID 12021284]. About This Pathway The Purple Acid Phosphatases (PAP's) are said to play a role in phosphate salvaging when cells are depleted or starved of phosphate and under oxidative stress. Thus PAP's are crucial for the cellular metabolism and energy transduction processes. PAP's have also been isolated from mammalian and fungal sources, although the physiological function of these enzymes has yet to be established [PMID 10510276]. Genes encoding such enzymes are also present in some bacteria, including cyanobacteria, but their role is not clear. It has been suggested that they prevent damage caused by generated by invaded host cells (mycobacteria) or by the light-harvesting complex (cyanobacteria) [PMID 11024303]. However, the enzyme of Burkholderia cenocepacia J2315 is induced by lack of phosphate and excreted from the cell, suggesting it may be involved in phosphate acquisition [PMID 19376213]. The PAP enzymes may exist in two forms: the inactive purple form, where the redox-active iron is in the ferric state, and the active pink form, where the iron is reduced to the ferrous state.The PAP's are expressed in a tissue specific manner and often exist as isozymes [PMID 16244908, 15375722]. The isozymes exhibit variation in molecular structure, substrate specficity and localization. Some PAP's, such as alkaline peroxidase / purple acid phosphatase from Solanum lycopersicum, are multifunctional enzymes that have both a purple acid phosphatase and an alkaline peroxidase function. These enzymes are hypothesized to function in the production of reactive oxygen species (ROS) [PMID 12473124]. The phosphatase and oxygen radical-generating activities of PAP's are functionally independent, similar to those of mammalian PAP [PMID 11890682].

Reaction steps:
1. a phosphate monoester + H2O => an alcohol + phosphate (EC 3.1.3.2; ACID-PHOSPHATASE-RXN)
   enzyme: acid phosphatase / phosphotransferase, encoded by Misin07G268900, Misin18G206400, Misin16G078700, Misin16G078200, Misin16G078400, Misin18G068700, Misin16G133800, MisinT411800, Misin08G074800, Misin11G070900, Misin07G096600, Misin02G343100, Misin02G420600, Misin02G421700, Misin12G069800, Misin15G047700, Misin05G253500, Misin05G288700, Misin06G232900, Misin15G122300, Misin15G025500, Misin15G045100, Misin02G420500, Misin02G181900, Misin01G420400, Misin01G420500, Misin01G242200, Misin01G364400, Misin19G066700, Misin04G397700, Misin19G028000, Misin19G159700, Misin19G206600, Misin02G420700, Misin03G086400, Misin10G021900, Misin01G168700, Misin14G037200, Misin01G217600, Misin10G126800, Misin14G102700, Misin10G172000, Misin10G099500, Misin13G099600, Misin13G099700, Misin17G086000, Misin13G132600, Misin13G149900, Misin17G084900, Misin09G108800, Misin17G134200, Misin09G149500, Misin17G085800, Misin18G029800, Misin09G026300, Misin18G250400, Misin17G259400, Misin06G278300, Misin18G165000, Misin11G271700, Misin06G207500, Misin16G078300, Misin16G078600
   enzyme: acid phosphatase, encoded by Misin05G187600, Misin06G190000

Genes (65): Misin07G268900, Misin18G206400, Misin16G078700, Misin16G078200, Misin16G078400, Misin18G068700, Misin16G133800, MisinT411800, Misin08G074800, Misin11G070900, Misin07G096600, Misin02G343100, Misin05G187600, Misin02G420600, Misin02G421700, Misin12G069800, Misin15G047700, Misin05G253500, Misin05G288700, Misin06G232900, Misin15G122300, Misin15G025500, Misin15G045100, Misin02G420500, Misin02G181900, Misin01G420400, Misin01G420500, Misin01G242200, Misin01G364400, Misin19G066700, Misin04G397700, Misin19G028000, Misin19G159700, Misin19G206600, Misin02G420700, Misin03G086400, Misin10G021900, Misin01G168700, Misin14G037200, Misin01G217600, Misin10G126800, Misin14G102700, Misin10G172000, Misin10G099500, Misin13G099600, Misin13G099700, Misin17G086000, Misin06G190000, Misin13G132600, Misin13G149900, Misin17G084900, Misin09G108800, Misin17G134200, Misin09G149500, Misin17G085800, Misin18G029800, Misin09G026300, Misin18G250400, Misin17G259400, Misin06G278300, Misin18G165000, Misin11G271700, Misin06G207500, Misin16G078300, Misin16G078600
